Molybdopterin biosynthesis in Mesorhizobium sanjuanii

Class: Cofactor biosynthesis. Proteins placed by automatic annotation (unreviewed entries).

Member: molybdopterin synthase (EC 2.8.1.12). Genes: CN311_10170 (A0A2A6FGW6)
  2 [molybdopterin-synthase sulfur-carrier protein]-C-terminal-Gly-aminoethanethioate + cyclic pyranopterin phosphate + H2O = molybdopterin + 2 [molybdopterin-synthase sulfur-carrier protein]-C-terminal Gly-Gly + 2 H(+) [RHEA:26333]
Member: molybdopterin molybdotransferase (EC 2.10.1.1). Genes: CN311_15250 (A0A2A6FE58)
  adenylyl-molybdopterin + molybdate = Mo-molybdopterin + AMP + H(+) [RHEA:35047]
Member: GTP 3',8-cyclase (EC 4.1.99.22). Genes: moaA (CN311_12465, A0A2A6FGD2)
  GTP + AH2 + S-adenosyl-L-methionine = (8S)-3',8-cyclo-7,8-dihydroguanosine 5'-triphosphate + 5'-deoxyadenosine + L-methionine + A + H(+) [RHEA:49576]
Member: cyclic pyranopterin monophosphate synthase (EC 4.6.1.17). Genes: moaC (CN311_15255, A0A2A6FF59)
  (8S)-3',8-cyclo-7,8-dihydroguanosine 5'-triphosphate = cyclic pyranopterin phosphate + diphosphate [RHEA:49580]
Other members. Genes: moaB (CN311_20545, A0A2A6FBX1)
